A KEGG organism pathway
Organism: Rhagoletis zephyria (snowberry fruit fly) (Eukaryotes > Animals > Insects > Diptera)
Projected from a reference pathway through KEGG orthologs, so not all of it need apply to this organism.

Genes
Dhc64C (108369130): dynein heavy chain, cytoplasmic [K10413]
108360959: cytoplasmic dynein 2 heavy chain 1-like [K10414]
108363135: cytoplasmic dynein 2 heavy chain 1-like [K10414]
LOC108363282 (108363282): cytoplasmic dynein 1 intermediate chain [K10415]
108373775: cytoplasmic dynein 1 intermediate chain 2-like [K10415]
108380310: cytoplasmic dynein 1 light intermediate chain 2-like [K10416]
Dlic (108372349): cytoplasmic dynein 1 light intermediate chain 1 isoform X1 [K10416]
108373148: cytoplasmic dynein 2 light intermediate chain 1 [K10417]
108367612: dynein light chain 1, cytoplasmic-like [K10418]
108361735: dynein light chain 1, cytoplasmic [K10418]
LOC108378745 (108378745): dynein light chain roadblock-type 2-like [K10419]
LOC108378746 (108378746): dynein light chain roadblock-type 2-like [K10419]
LOC108354679 (108354679): dynein light chain roadblock-type 2-like [K10419]
Dlc90F (108369699): dynein light chain Tctex-type [K10420]
Dhc98D (108367859): dynein heavy chain 10, axonemal [K10408]
LOC108378067 (108378067): dynein heavy chain 2, axonemal-like [K10408]
kl-5 (108369296): dynein beta chain, ciliary [K10408]
LOC108371090 (108371090): LOW QUALITY PROTEIN: dynein heavy chain 5, axonemal-like [K10408]
Dhc93AB (108361325): dynein beta chain, ciliary [K10408]
LOC108371977 (108371977): LOW QUALITY PROTEIN: dynein heavy chain 6, axonemal-like [K10408]
LOC108372456 (108372456): LOW QUALITY PROTEIN: dynein beta chain, ciliary-like [K10408]
Dhc36C (108382968): dynein heavy chain 7, axonemal [K10408]
Dnah3 (108363766): dynein heavy chain 3, axonemal [K10408]
Dhc62B (108372887): dynein heavy chain 12, axonemal [K10408]
kl-2 (108365337): dynein heavy chain 2, axonemal [K10408]
108373218: dynein intermediate chain 2, ciliary [K10409]
Dnai2 (108371637): dynein intermediate chain 3, ciliary isoform X1 [K11143]
mmm (108366383): WD repeat-containing protein 63 [K24722]
Dic61B (108377926): WD repeat-containing protein 78 [K24723]
LOC108368973 (108368973): WD repeat-containing protein 78-like [K24723]
LOC108375291 (108375291): WD repeat-containing protein 78 [K24723]
Dnali1 (108360709): putative inner dynein arm light chain, axonemal [K10410]
LOC108372028 (108372028): dynein light chain 1, axonemal [K10411]
ODA-Dnal1 (108358708): dynein light chain 1, axonemal [K10411]
108357308: dynein light chain 4, axonemal [K10412]
DCTN1-p150 (108377108): dynactin subunit 1 [K04648]
DCTN2-p50 (108377110): dynactin subunit 2 [K10424]
DCTN3-p24 (108380566): LOW QUALITY PROTEIN: uncharacterized protein LOC108380566 [K10425]
DCTN4-p62 (108362511): dynactin subunit 4 [K10426]
DCTN5-p25 (108366284): dynactin subunit 5 [K10427]
108354251: dynactin subunit 5-like [K10427]
DCTN6-p27 (108376933): dynactin subunit 6 isoform X1 [K10428]
108382483: dynactin subunit 6-like [K10428]
Arp1 (108361784): actin-related protein 1 isoform X1 [K16575]
108355865: alpha-centractin-like [K16575]
108377497: actin-related protein 10-like [K16576]
Arp10 (108370214): actin-related protein 10 [K16576]
108363484: F-actin-capping protein subunit alpha-like [K10364]
cpa (108383170): F-actin-capping protein subunit alpha [K10364]
cpb (108360927): F-actin-capping protein subunit beta [K10365]
108373712: F-actin-capping protein subunit beta-like [K10365]
108361646: bicaudal D-related protein homolog isoform X1 [K16756]
hook (108362999): protein hook [K16536]
108379128: tubulin alpha-8 chain-like [K07374]
108379597: tubulin alpha chain-like [K07374]
108360326: tubulin alpha-4 chain-like [K07374]
108370562: tubulin alpha-4 chain [K07374]
108370935: tubulin alpha chain [K07374]
108373315: tubulin alpha-1 chain [K07374]
108375456: tubulin alpha chain-like [K07374]
LOC108368134 (108368134): tubulin beta-3 chain [K07375]
LOC108368135 (108368135): tubulin beta-3 chain [K07375]
LOC108372413 (108372413): tubulin beta-1 chain-like [K07375]
betaTub85D (108358735): tubulin beta-2 chain [K07375]
LOC108359266 (108359266): tubulin beta-1 chain [K07375]
108354358: tubulin beta chain-like [K07375]
gammaTub23C (108367264): tubulin gamma-1 chain [K10389]
108367608: tubulin gamma-1 chain-like [K10389]
LOC108371115 (108371115): tubulin gamma-1 chain-like [K10389]
LOC108355454 (108355454): tubulin gamma-1 chain-like [K10389]
108376332: kinesin heavy chain-like [K10396; EC 5.6.1.3]
108359655: kinesin heavy chain [K10396; EC 5.6.1.3]
108373190: kinesin light chain [K10407]
LOC108374309 (108374309): LOW QUALITY PROTEIN: kinesin-like protein KIF3A [K10394]
Klp68D (108372802): kinesin-like protein Klp68D [K20196]
Kap3 (108372992): kinesin-associated protein 3 [K25388]
LOC108357167 (108357167): kinesin-like protein KIF3B [K20197]
108375070: osmotic avoidance abnormal protein 3-like [K20198]
108371597: kinesin-like protein unc-104 [K10392]
unc-104 (108372742): kinesin-like protein unc-104 isoform X1 [K10392]
Khc-73 (108363497): kinesin-like protein KIF13B [K17914]
neb (108382497): kinesin-like protein KIF14 isoform X1 [K17915]
108381120: kinesin-like protein KIF16B [K17916]
Klp98A (108358691): kinesin-like protein Klp98A isoform X1 [K17916]
Klp3A (108362640): chromosome-associated kinesin KIF4A [K10395]
sub (108359719): kinesin-like protein subito [K10402]
pav (108382151): kinesin-like protein KIF23 [K17387]
Klp67A (108358862): kinesin-like protein KIF18A [K10401]
Kif19A (108366473): kinesin-like protein KIF19 [K26157]
LOC108357445 (108357445): kinesin-like protein CG14535 isoform X1 [K10404]
Klp10A (108370090): kinesin-like protein Klp10A [K10393]
108377904: protein claret segregational-like [K10405; EC 5.6.1.4]
108356673: protein claret segregational-like [K10405; EC 5.6.1.4]
Myo61F (108367128): myosin-IB isoform X1 [K10356]
108371737: unconventional myosin-Id-like [K10356]
Myo31DF (108365297): myosin-IA isoform X1 [K10356]
108374408: myosin-IB-like [K10356]
LOC108364146 (108364146): probable myosin heavy chain ECU04_1000 [K08834; EC 2.7.11.1]
didum (108359555): unconventional myosin-Va isoform X1 [K10357]
108376436: unconventional myosin-VI-like [K10358]
jar (108379751): myosin heavy chain 95F [K10358]
108366927: myosin-VIIa-like [K10359]
ck (108375176): myosin-VIIa [K10359]
Mhcl (108367966): unconventional myosin-XVIIIa isoform X1 [K10362]
108376872: myosin heavy chain, muscle-like [K17751]
Mhc (108354827): myosin heavy chain, muscle isoform X1 [K17751]
108364513: LOW QUALITY PROTEIN: myosin heavy chain, non-muscle-like [K10352]
108353910: myosin heavy chain, non-muscle-like [K10352]
LOC108369291 (108369291): myosin-2 essential light chain isoform X1 [K12751]
108381041: myosin-2 essential light chain-like [K12751]
108381074: myosin-2 essential light chain-like [K12751]
108354580: myosin regulatory light chain 2-like [K12755]
LOC108363338 (108363338): myosin regulatory light chain sqh [K12757]
108374495: myosin regulatory light chain sqh-like [K12757]
108377648: actin-85C-like [K05692]
108377657: actin-5C-like [K05692]
108370126: actin-5C-like [K05692]
108380792: actin-like [K05692]
108380793: actin, clone 302-like [K05692]
108373852: actin, clone 302-like [K05692]
108374588: actin, cytoplasmic A3a [K05692]
108375831: actin-4-like [K05692]
108356492: actin-5C-like [K05692]
up (108369012): troponin T, skeletal muscle isoform X1 [K12046]
108379599: troponin T, skeletal muscle-like [K12046]
108382629: tropomyosin [K10373]
108375820: tropomyosin-1, isoforms 9A/A/B-like [K10373]
Tm2 (108363052): tropomyosin-2 isoform X1 [K10374]

The pathway described above: Motor proteins - Rhagoletis zephyria (snowberry fruit fly)
KEGG pathway rze04814
Class: Cellular Processes > Cell motility
